Vitamin B6 metabolism - Paraburkholderia ginsengisoli
KEGG pathway pgis00750
Organism: Paraburkholderia ginsengisoli (Prokaryotes > Bacteria > Betaproteobacteria > Paraburkholderia)
Projected from a reference pathway through KEGG orthologs, so not all of it need apply to this organism.
Class: Metabolism > Metabolism of cofactors and vitamins

## Pyridoxal phosphate biosynthesis, erythrose-4P => pyridoxal-P (module M00124, partly present)
Step 1: D-Erythrose 4-phosphate <=> 4-Phospho-D-erythronate. Reaction R01825. No gene is listed for this step.
Step 2: 4-Phospho-D-erythronate <=> 2-Oxo-3-hydroxy-4-phosphobutanoate. Reaction R04210. No gene is listed for this step.
Step 3: 2-Oxo-3-hydroxy-4-phosphobutanoate <=> O-Phospho-4-hydroxy-L-threonine. O-Phospho-4-hydroxy-L-threonine + 2-Oxoglutarate <=> 2-Oxo-3-hydroxy-4-phosphobutanoate + L-Glutamate (R05085, EC 2.6.1.52). Catalysed by phosphoserine aminotransferase: serC (I6I06_16595).
Step 4: O-Phospho-4-hydroxy-L-threonine => 2-Amino-3-oxo-4-phosphonooxybutyrate. O-Phospho-4-hydroxy-L-threonine + NAD+ <=> 2-Amino-3-oxo-4-phosphonooxybutyrate + NADH + H+ (R05681, EC 1.1.1.262). Catalysed by 4-hydroxythreonine-4-phosphate dehydrogenase: pdxA (I6I06_09370), I6I06_18820.
Step 5: 2-Amino-3-oxo-4-phosphonooxybutyrate => 3-Amino-2-oxopropyl phosphate. 2-Amino-3-oxo-4-phosphonooxybutyrate <=> 3-Amino-2-oxopropyl phosphate + CO2 (R07406, EC 1.1.1.262). Catalysed by 4-hydroxythreonine-4-phosphate dehydrogenase: pdxA, I6I06_18820.
Step 6: 3-Amino-2-oxopropyl phosphate => Pyridoxine phosphate. 3-Amino-2-oxopropyl phosphate + 1-Deoxy-D-xylulose 5-phosphate <=> Pyridoxine phosphate + Orthophosphate + 2 H2O (R05838, EC 2.6.99.2). Catalysed by pyridoxine 5-phosphate synthase: pdxJ (I6I06_00290).
Step 7: Pyridoxine phosphate => Pyridoxal phosphate. Pyridoxine phosphate + Oxygen <=> Hydrogen peroxide + Pyridoxal phosphate (R00278, EC 1.4.3.5). Catalysed by pyridoxamine 5'-phosphate oxidase: pdxH (I6I06_15300).

## Further reactions
- O-Phospho-4-hydroxy-L-threonine => 4-Hydroxy-L-threonine. O-Phospho-4-hydroxy-L-threonine + H2O <=> 4-Hydroxy-L-threonine + Orthophosphate (R05086, EC 4.2.3.1). Catalysed by threonine synthase: I6I06_04880.
- Pyridoxine <=> Pyridoxal. Pyridoxine + NADP+ <=> Pyridoxal + NADPH + H+ (R01708, EC 1.1.1.65). Catalysed by pyridoxine 4-dehydrogenase: I6I06_19685.
- Pyridoxal => Pyridoxal phosphate. ATP + Pyridoxal <=> ADP + Pyridoxal phosphate (R00174, EC 2.7.1.35). Catalysed by pyridoxine kinase: pdxY (I6I06_06015).
- Pyridoxine <=> Pyridoxal. Pyridoxine + Oxygen <=> Pyridoxal + Hydrogen peroxide (R01711, EC 1.4.3.5). Catalysed by pyridoxamine 5'-phosphate oxidase: pdxH.
- Pyridoxine => Pyridoxine phosphate. ATP + Pyridoxine <=> ADP + Pyridoxine phosphate (R01909, EC 2.7.1.35). Catalysed by pyridoxine kinase: pdxY.
- Pyridoxamine phosphate => Pyridoxal phosphate. Pyridoxamine phosphate + H2O + Oxygen <=> Pyridoxal phosphate + Ammonia + Hydrogen peroxide (R00277, EC 1.4.3.5). Catalysed by pyridoxamine 5'-phosphate oxidase: pdxH.
- Pyridoxamine <=> Pyridoxal. Pyridoxamine + H2O + Oxygen <=> Pyridoxal + Ammonia + Hydrogen peroxide (R01710, EC 1.4.3.5). Catalysed by pyridoxamine 5'-phosphate oxidase: pdxH.
- Pyridoxamine => Pyridoxamine phosphate. ATP + Pyridoxamine <=> ADP + Pyridoxamine phosphate (R02493, EC 2.7.1.35). Catalysed by pyridoxine kinase: pdxY.

## Compounds on the reference map, across all species
Pyridoxal phosphate; L-Glutamine; D-Ribose 5-phosphate; D-Glyceraldehyde 3-phosphate; Succinate semialdehyde; Pyridoxal; Glycolaldehyde; D-Erythrose 4-phosphate; Pyridoxine; Pyridoxamine; Pyridoxine phosphate; Pyridoxamine phosphate; 4-Pyridoxate; 4-Pyridoxolactone; 2-(Acetamidomethylene)succinate; 3-Hydroxy-2-methylpyridine-5-carboxylate; 4-Phospho-D-erythronate; 2-(Hydroxymethyl)-4-oxobutanoate; 3-Hydroxy-2-methylpyridine-4,5-dicarboxylate; 2-(Hydroxymethyl)-3-(acetamidomethylene)succinate; 3-Hydroxy-4-hydroxymethyl-2-methylpyridine-5-carboxylate; 2-Methyl-3-hydroxy-5-formylpyridine-4-carboxylate; Isopyridoxal; 5-Pyridoxolactone; 2-Oxo-3-hydroxy-4-phosphobutanoate; O-Phospho-4-hydroxy-L-threonine; 4-Hydroxy-L-threonine; 2-Amino-3-oxo-4-phosphonooxybutyrate; 3-Amino-2-oxopropyl phosphate

## Related pathways
- Glycolysis / Gluconeogenesis; Pentose phosphate pathway; Glyoxylate and dicarboxylate metabolism; Butanoate metabolism; Thiamine metabolism
